A KEGG organism pathway
Organism: Gambusia affinis (western mosquitofish) (Eukaryotes > Animals > Fishes > other Teleostei)
Derived from the reference map by orthology, which does not show that the pathway is active here.

[Genes]
* pop1 (122831059): ribonucleases P/MRP protein subunit POP1 [K01164; EC 3.1.26.5]
* 122819776: large subunit 5.8S ribosomal RNA [K01986]
* 122819784: 5.8S ribosomal RNA [K01986]
* 122828894: 5.8S ribosomal RNA [K01986]
* csnk2a2a (122824576): casein kinase 2, alpha prime polypeptide a [K03097; EC 2.7.11.1]
* 122831394: casein kinase II subunit alpha [K03097; EC 2.7.11.1]
* 122833524: casein kinase II subunit alpha-like isoform X1 [K03097; EC 2.7.11.1]
* csnk2a2b (122835886): casein kinase II subunit alpha' isoform X1 [K03097; EC 2.7.11.1]
* 122831402: casein kinase II subunit beta-like [K03115]
* csnk2b (122843399): casein kinase II subunit beta [K03115]
* eif6 (122834247): translation initiation factor 6 [K03264]
* pop5 (122828284): ribonuclease P/MRP protein subunit POP5 [K03537; EC 3.1.26.5]
* pop4 (122819253): ribonuclease P protein subunit p29 [K03538; EC 3.1.26.5]
* rpp30 (122822906): ribonuclease P protein subunit p30 isoform X1 [K03539; EC 3.1.26.5]
* drosha (122824501): ribonuclease 3 [K03685; EC 3.1.26.3]
* gtpbp4 (122841657): nucleolar GTP-binding protein [K06943]
* riok1 (122841024): serine/threonine-protein kinase RIO1 [K07178; EC 2.7.11.1]
* riok2 (122827791): serine/threonine-protein kinase RIO2 [K07179; EC 2.7.11.1]
* nmd3 (122832147): 60S ribosomal export protein NMD3 [K07562]
* ran (122836680): GTP-binding nuclear protein Ran isoform X1 [K07936]
* rcl1 (122819234): RNA 3'-terminal phosphate cyclase-like protein [K11108]
* gar1 (122836536): H/ACA ribonucleoprotein complex subunit 1 [K11128]
* nhp2 (122845426): H/ACA ribonucleoprotein complex subunit 2 [K11129]
* nop10 (122819904): H/ACA ribonucleoprotein complex subunit 3 [K11130]
* dkc1 (122846043): H/ACA ribonucleoprotein complex subunit 4 [K11131; EC 5.4.99.-]
* nob1 (122823477): RNA-binding protein NOB1 [K11883]
* xrn1 (122841499): 5'-3' exoribonuclease 1 [K12618; EC 3.1.13.-]
* xrn2 (122825537): 5'-3' exoribonuclease 2 [K12619; EC 3.1.13.-]
* 122823723: NHP2-like protein 1 [K12845]
* rexo2 (122845330): oligoribonuclease [K13288; EC 3.1.-.-]
* nxf1a (122836969): nuclear RNA export factor [K14284]
* nxt2 (122837311): NTF2-related export protein 1/2 [K14285]
* xpo1a (122829886): exportin-1 [K14290]
* xpo1b (122842185): exportin-1 isoform X1 [K14290]
* 122821144: small nucleolar RNA U3 [K14483]
* nat10 (122836229): N-acetyltransferase 10 [K14521; EC 2.3.1.-]
* 122831113: ribonuclease P protein subunit p38-like [K14523; EC 3.1.26.5]
* 122831211: ribonuclease P protein subunit p38-like [K14523; EC 3.1.26.5]
* rpp25l (122831332): ribonuclease P protein subunit p25-like protein [K14525; EC 3.1.26.5]
* rpp25a (122835448): ribonuclease P protein subunit p25a [K14525; EC 3.1.26.5]
* 122847248: ribonuclease P protein subunit p25-like protein [K14525; EC 3.1.26.5]
* pop7 (122820047): ribonuclease P protein subunit p20 [K14527; EC 3.1.26.5]
* rpp40 (122841025): ribonuclease P protein subunit p40 [K14530; EC 3.1.26.5]
* efl1 (122846976): ribosome assembly protein 1 [K14536; EC 3.6.5.-]
* gnl2 (122831687): nuclear GTP-binding protein [K14537]
* gnl3l (122833909): nuclear GTP-binding protein [K14538]
* gnl3 (122834182): nuclear GTP-binding protein [K14538]
* lsg1 (122838715): large subunit GTPase 1 [K14539; EC 3.6.1.-]
* nol6 (122828335): U3 small nucleolar RNA-associated protein 22 [K14544]
* rrp7a (122822147): ribosomal RNA-processing protein 7 [K14545]
* wdr43 (122846359): U3 small nucleolar RNA-associated protein 5 [K14546]
* utp4 (122836115): U3 small nucleolar RNA-associated protein 4 [K14548]
* utp15 (122828140): U3 small nucleolar RNA-associated protein 15 [K14549]
* heatr1 (122823044): U3 small nucleolar RNA-associated protein 10 [K14550]
* wdr75 (122840174): NET1-associated nuclear protein 1 (U3 small nucleolar RNA-associated protein 17) [K14552]
* utp18 (122821616): U3 small nucleolar RNA-associated protein 18 [K14553]
* wdr36 (122819216): U3 small nucleolar RNA-associated protein 21 [K14554]
* tbl3 (122822485): U3 small nucleolar RNA-associated protein 13 [K14555]
* wdr3 (122839783): U3 small nucleolar RNA-associated protein 12 [K14556]
* utp6 (122830193): U3 small nucleolar RNA-associated protein 6 [K14557]
* pwp2h (122827476): periodic tryptophan protein 2 [K14558]
* mphosph10 (122822315): U3 small nucleolar ribonucleoprotein protein MPP10 [K14559]
* imp3 (122840593): U3 small nucleolar ribonucleoprotein protein IMP3 [K14560]
* imp4 (122827743): U3 small nucleolar ribonucleoprotein protein IMP4 [K14561]
* fbl (122830672): rRNA 2'-O-methyltransferase fibrillarin [K14563; EC 2.1.1.-]
* nop56 (122834425): nucleolar protein 56 [K14564]
* nop58 (122827395): nucleolar protein 58 [K14565]
* fcf1 (122846201): U3 small nucleolar RNA-associated protein 24 [K14566]
* si:dkey-251i10.3 (122839904): U3 small nucleolar RNA-associated protein 14 [K14567]
* emg1 (122831027): ribosomal RNA small subunit methyltransferase NEP1 [K14568; EC 2.1.1.260]
* bms1 (122823210): ribosome biogenesis protein BMS1 [K14569]
* zgc:152968 (122828689): RNA exonuclease [K14570; EC 3.1.-.-]
* 122830365: RNA exonuclease [K14570; EC 3.1.-.-]
* rexo1 (122839162): RNA exonuclease [K14570; EC 3.1.-.-]
* nvl (122842692): ribosome biogenesis ATPase [K14571]
* mdn1 (122824868): midasin [K14572]
* rbm28 (122835280): nucleolar protein 4 [K14573]
* sbds (122832908): ribosome maturation protein SDO1 [K14574]
* afg2a (122836699): ATPase family protein 2 homolog isoform X1 [K14575]
* ak6 (122828387): adenylate kinase isoenzyme 6 isoform X1 [K18532; EC 2.7.4.3]

The pathway described above: Ribosome biogenesis in eukaryotes - Gambusia affinis (western mosquitofish)
KEGG pathway gaf03008
Class: Genetic Information Processing > Translation
